# LOC107424208 targets

Organism: Ziziphus jujuba
Source: PlantRegMap
Method: promoter scan with the factor's binding motif, no further support

Genes with the motif in their promoter (218):
LOC107423554, LOC107403592, LOC107409588, LOC107403642, LOC107412947, LOC107406797, LOC107424127, LOC107417328, LOC107411413, LOC107432748, LOC107425719, LOC107417325, LOC107422767, LOC107409085, LOC107435808, LOC107435276, LOC107408336, LOC107407735, LOC107433807, LOC107431448, LOC107418338, LOC107430800, LOC107411949, LOC107427768, LOC107419390,
LOC107416037, LOC107404653, LOC107417935, LOC107419097, LOC107421363, LOC107411337, LOC107416096, LOC107412056, LOC107408342, LOC107404308, LOC107408381, LOC107434369, LOC107423572, LOC107415922, LOC107415213, LOC107417235, LOC107430812, TRNAW-CCA, LOC107420872, LOC107412696, LOC107407443, LOC107424646, LOC107424834, LOC107425853, LOC107432826,
LOC107408607, LOC107407725, LOC107407759, LOC107416538, LOC107418140, LOC107411950, LOC107410924, LOC107428264, LOC107423888, LOC107410926, LOC107429266, LOC107435958, LOC107410399, LOC107426312, LOC107426598, LOC107414597, LOC107409841, LOC107416361, LOC107412155, LOC107427702, LOC107417187, LOC107422246, LOC107405209, LOC107426313, LOC107433234,
LOC107424153, LOC107430898, LOC107410125, LOC107428684, LOC107426736, LOC107419879, LOC107410544, LOC107405342, LOC107405807, LOC107422286, LOC107423392, LOC107422898, LOC107407308, LOC107427481, LOC107432941, LOC107425384, LOC107422866, LOC107420361, LOC107428492, LOC107416276, LOC107413450, LOC107419205, LOC107414455, LOC107415666, LOC107427749,
LOC107407826, LOC107431100, LOC107422713, LOC107431826, LOC107413796, LOC107414309, LOC107428292, LOC107414415, LOC107417782, LOC107420774, LOC107433627, LOC107432469, LOC107431330, LOC107403286, LOC107404254, LOC107425717, LOC107417217, LOC107403307, LOC107426681, LOC107424594, LOC107420816, LOC107425304, LOC107423729, LOC107418439, LOC107421703,
LOC107433747, LOC107419384, LOC107421432, TRNAK-CUU, TRNAS-GCU, LOC107405457, LOC107421579, LOC107417171, LOC107414862, LOC107430453, LOC107417194, LOC107411331, LOC107413752, LOC107415408, LOC107430365, LOC107413027, LOC107430689, LOC107411127, LOC107414403, LOC107428680, LOC107429671, LOC107407041, LOC107433230, LOC107412232, LOC107415890,
LOC107430607, LOC107422027, LOC107419485, LOC107422148, LOC107405767, LOC107431346, LOC107423209, LOC107407788, LOC107414540, LOC107422247, LOC107418103, LOC107425112, LOC107407803, LOC107419270, LOC107421926, LOC107424728, LOC107433812, LOC107428293, LOC107422502, LOC107413850, LOC107428574, LOC107410235, LOC107404613, LOC107405345, LOC107419746,
LOC107427917, LOC107421920, LOC107431870, LOC107417882, LOC107420077, LOC107418237, LOC107414023, LOC107421041, LOC107403885, LOC107427509, LOC107406031, LOC107431985, LOC107428578, LOC107433675, LOC107424524, TRNAI-UAU, LOC107431350, LOC107425286, LOC107433549, LOC107434930, LOC107432263, LOC107430670, LOC107420653, LOC107407581, LOC107414032,
LOC107409343, LOC107429238, LOC107426793, LOC107418853, LOC107430392, LOC107403382, LOC107417314, LOC107421949, LOC107426050, LOC107422759, LOC107424578, LOC107435959, LOC107434963, LOC107420593, LOC107427588, LOC107422008, LOC107435894, LOC107425428

Product: squamosa promoter-binding-like protein 8
